A KEGG organism pathway
Organism: Thauera chlorobenzoica (Prokaryotes > Bacteria > Betaproteobacteria > Thauera)
Derived from the reference map by orthology, which does not show that the pathway is active here.

[Reaction sequence 1]
(1) D-Glucose 1-phosphate => dTDP-glucose. dTTP + D-Glucose 1-phosphate <=> Diphosphate + dTDP-glucose (R02328, EC 2.7.7.24). Catalysed by glucose-1-phosphate thymidylyltransferase: Tchl_3290.
(2) dTDP-glucose => dTDP-4-oxo-6-deoxy-D-glucose. dTDP-glucose <=> dTDP-4-oxo-6-deoxy-D-glucose + H2O (R06513, EC 4.2.1.46). Catalysed by dTDP-glucose 4,6-dehydratase: Tchl_2738.
(3) dTDP-4-oxo-6-deoxy-D-glucose <=> dTDP-4-dehydro-beta-L-rhamnose (R06514, EC 5.1.3.13). Catalysed by dTDP-4-dehydrorhamnose 3,5-epimerase: Tchl_3289.
(4) dTDP-4-dehydro-beta-L-rhamnose => dTDP-L-rhamnose. dTDP-L-rhamnose + NADP+ <=> dTDP-4-dehydro-beta-L-rhamnose + NADPH + H+ (R02777, EC 1.1.1.133). Catalysed by dTDP-4-dehydrorhamnose reductase: Tchl_2737.

[Further reactions]
* D-Glucose 1-phosphate <=> D-Glucose 6-phosphate (R08639, EC 5.4.2.2). Catalysed by phosphomannomutase / phosphoglucomutase: Tchl_3291.
* 1D-myo-Inositol 3-phosphate => myo-Inositol. 1D-myo-Inositol 3-phosphate + H2O <=> myo-Inositol + Orthophosphate (R01187, EC 3.1.3.25). Catalysed by myo-inositol-1(or 4)-monophosphatase: Tchl_2798, Tchl_3337.

[Compounds on the reference map, across all species]
D-Glucose; D-Glucose 6-phosphate; D-Glucose 1-phosphate; myo-Inositol; Streptomycin; dTDP-4-dehydro-beta-L-rhamnose; 2,4,6/3,5-Pentahydroxycyclohexanone; dTDP-glucose; Streptidine 6-phosphate; Streptomycin 6-phosphate; 1-Amino-1-deoxy-scyllo-inositol; Dihydrostreptomycin 6-phosphate; 1-Amino-1-deoxy-scyllo-inositol 4-phosphate; 1-Guanidino-1-deoxy-scyllo-inositol 4-phosphate; 1D-1-Guanidino-3-amino-1,3-dideoxy-scyllo-inositol; dTDP-L-rhamnose; dTDP-L-dihydrostreptose; 1D-myo-Inositol 3-phosphate; 1-Guanidino-1-deoxy-scyllo-inositol; 1D-1-Guanidino-1-deoxy-3-dehydro-scyllo-inositol; O-(1->4)-alpha-L-Dihydrostreptosyl-streptidine 6-phosphate; NDP-N-methyl-L-glucosamine; N1-Amidinostreptamine 6-phosphate; dTDP-4-oxo-6-deoxy-D-glucose

This pathway is Streptomycin biosynthesis - Thauera chlorobenzoica.
KEGG pathway tcl00521
Class: Metabolism > Biosynthesis of other secondary metabolites

Streptomycin is an aminocyclitol-aminoglycoside antibiotic produced by Streptomyces griseus. Streptomycin consists of aminocyclitol (streptidine), 6-deoxyhexose (streptose), and N-methyl-L-glucosamine moieties, which are formed by independent biosynthetic pathways. All of the moieties are derived from D-glucose. The streptidine moiety is synthesized via myo-inositol, which is then oxidized at C-1 and transaminated to give scyllo-inosamine. After phosphorylation, the compound is transamidinated by arginine. The same procedure is repeated at the C-3 position. The streptose moiety is made from D-glucose via a dTDP-glucose pathway. The exact biosynthetic route for the N-methyl-L-glucosamine moiety is unknown, though the biosynthetic gene cluster have been proposed.

[Modules complete in this genome]
* dTDP-L-Rha biosynthesis, Glc-1P => dTDP-L-Rha (M00793)

[Drugs]
* Streptomycin (INN)

[Related pathways]
* Polyketide sugar unit biosynthesis
